# RNA processing > organelle machinery > post-transcriptional gene expression regulation > plastidial mRNA chaperone (RLSB/BSF)

Organism: Pisum sativum
Source: MapMan bin assignment (PLAZA 5.0)

Genes assigned to this bin (1):
- Psat6g190160

Identifier: 16.11.5.1
Parent bin: RNA processing > organelle machinery > post-transcriptional gene expression regulation
